Pathway: Vancomycin resistance - Paramicrobacterium chengjingii
KEGG pathway mchn01502
Organism: Paramicrobacterium chengjingii (Prokaryotes > Bacteria > Actinomycetota > Paramicrobacterium)
The steps and any description are KEGG's general ones. This genome's genes are matched to them by orthology.
Class: Human Diseases > Drug resistance: antimicrobial

Vancomycin (VCM) is a glycopeptide antibiotic agent that inhibits the synthesis of peptidolgycan in the production of bacterial cell walls. It is active in most Gram-positive bacteria and acts by binding to the D-Ala-D-Ala C-terminus of pentapeptide, thus blocking the addition of subunits to the peptidoglycan backbone. The resistance to VCM was first described among enterococci in the late 1980s in Europe. Subsequently, vancomycin-resistant enteococci (VRE) have been observed in many countries. The genes encoding resistance are carried on plasmids that can tranfer themselves from cell to cell and on tranponsons that can jump from plamids to the chromosome. Up to now, at least six resistance operon types are characterized, namely VanA, VanB, VanC, VanD, VanE and VanG. The VanA and VanB operons are detected on plasmids or in the chromosome, whereas the rest are found in the chromosome. In addition, Streptomyces, which is non-pathogenic, non-glycopeptide-producing actinomycete, also shows high-level resistance to VCM. In Streptomyces, novel genes (vanK and vanJ) are characterized with no counterparts found in the resistance clusters of pathogenic bacteria. The expression of vancomycin resistance pathway is induced by the VanS-VanR two component system, and D-Ala-D-Lac or D-Ala-D-Ser dipsipeptides are formed in place of D-Ala-D-Ala dipeptide. Thus, VCM cannot bind to pentadepsipeptide[D-Lac] or pentadepsipeptide[D-Ser]. The D-Ala-D-Lac variation shows high levels of resistance to VCM, especially in VanA type, wheras the D-Ala-D-Ser variation shows low levels of resistance. The modified pepidoglycan can interact with cross-linking enzymes (PBPs), thus cell wall is successfully formed.

[Genes]
- HCR76_17430: D-alanine--D-alanine ligase [K01921; EC 6.3.2.4]
- HCR76_07050: D-alanine--D-alanine ligase [K01921; EC 6.3.2.4]
- HCR76_12180: D-alanine--D-alanine ligase [K01921; EC 6.3.2.4]
- HCR76_14490: D-alanine--D-alanine ligase [K01921; EC 6.3.2.4]
- alr (HCR76_03690): alanine racemase [K01775; EC 5.1.1.1]
- HCR76_08560: alanine racemase [K01775; EC 5.1.1.1]
- alr (HCR76_14495): alanine racemase [K01775; EC 5.1.1.1]
- HCR76_07525: UDP-N-acetylmuramoyl-tripeptide--D-alanyl-D-alanine ligase [K01929; EC 6.3.2.10]
- HCR76_07530: phospho-N-acetylmuramoyl-pentapeptide-transferase [K01000; EC 2.7.8.13]
- HCR76_07545: UDP-N-acetylglucosamine--N-acetylmuramyl-(pentapeptide) pyrophosphoryl-undecaprenol N-acetylglucosamine transferase [K02563; EC 2.4.1.227]
- HCR76_14475: M15 family metallopeptidase [K07260; EC 3.4.17.14]
